Pathway: Nicotinate and nicotinamide metabolism - Filifactor alocis
KEGG pathway faa00760
Organism: Filifactor alocis (Prokaryotes > Bacteria > Clostridia > Filifactor)
The steps and any description are KEGG's general ones. This genome's genes are matched to them by orthology.
Only part of this genome's gene assignments is listed here.
Class: Metabolism > Metabolism of cofactors and vitamins

[NAD biosynthesis, aspartate => quinolinate => NAD (module M00115, complete in this genome)]
Step 1: L-Aspartate => Iminoaspartate. L-Aspartate + NAD+ <=> Iminoaspartate + NADH + H+ (R07410, EC 1.4.1.21). Catalysed by aspartate dehydrogenase: HMPREF0389_00713. Alternatively: L-Aspartate + NADP+ <=> Iminoaspartate + NADPH + H+ (R07407, EC 1.4.1.21). Catalysed by aspartate dehydrogenase: HMPREF0389_00713.
Step 2: Iminoaspartate => Quinolinate. Quinolinate + 2 H2O + Orthophosphate <=> Iminoaspartate + Glycerone phosphate (R04292, EC 2.5.1.72). Catalysed by quinolinate synthase: nadA (HMPREF0389_00715).
Step 3: Quinolinate => Nicotinate D-ribonucleotide. Nicotinate D-ribonucleotide + Diphosphate + CO2 <=> Quinolinate + 5-Phospho-alpha-D-ribose 1-diphosphate (R03348, EC 2.4.2.19). Catalysed by nicotinate-nucleotide pyrophosphorylase (carboxylating): nadC (HMPREF0389_00714).
Step 4: Nicotinate D-ribonucleotide <=> Deamino-NAD+. ATP + Nicotinate D-ribonucleotide <=> Diphosphate + Deamino-NAD+ (R03005, EC 2.7.7.18). Catalysed by nicotinate-nucleotide adenylyltransferase: nadD (HMPREF0389_00342).
Step 5: Deamino-NAD+ => NAD+. ATP + Deamino-NAD+ + Ammonia <=> AMP + Diphosphate + NAD+ (R00189, EC 6.3.1.5). Catalysed by NAD+ synthase: nadE (HMPREF0389_00941).

[Further reactions]
Nicotinate D-ribonucleotide <=> Nicotinate. Nicotinate D-ribonucleotide + Diphosphate + ADP + Orthophosphate <=> Nicotinate + 5-Phospho-alpha-D-ribose 1-diphosphate + ATP + H2O + H+ (R01724, EC 6.3.4.21). Catalysed by nicotinate phosphoribosyltransferase: pncB (HMPREF0389_00101).
Nicotinate D-ribonucleoside <=> Nicotinate. Nicotinate D-ribonucleoside + Orthophosphate <=> Nicotinate + alpha-D-Ribose 1-phosphate + H+ (R02295, EC 2.4.2.1). Catalysed by purine-nucleoside phosphorylase: HMPREF0389_01007.
Nicotinamide => Nicotinate. Nicotinamide + H2O <=> Nicotinate + Ammonia (R01268, EC 3.5.1.19). Catalysed by nicotinamidase/pyrazinamidase: HMPREF0389_00679.
Nicotinamide D-ribonucleotide <=> NAD+. ATP + Nicotinamide D-ribonucleotide <=> Diphosphate + NAD+ (R00137, EC 2.7.7.18). Catalysed by nicotinate-nucleotide adenylyltransferase: nadD.
NAD+ => NADP+. ATP + NAD+ <=> ADP + NADP+ (R00104, EC 2.7.1.23). Catalysed by NAD+ kinase: HMPREF0389_00033.
NAD+ => Nicotinamide. NAD+ + Histone N6-acetyl-L-lysine + H2O <=> Nicotinamide + Histone-L-lysine + O-Acetyl-ADP-ribose + H+ (R10633, EC 2.3.1.286). Catalysed by NAD-dependent protein deacetylase/lipoamidase: HMPREF0389_00502.
NAD+ => Nicotinamide. NAD+ + Protein N6-acetyl-L-lysine + H2O <=> Nicotinamide + Protein lysine + O-Acetyl-ADP-ribose + H+ (R10634, EC 2.3.1.286). Catalysed by NAD-dependent protein deacetylase/lipoamidase: HMPREF0389_00502.
Nicotinamide-beta-riboside <=> Nicotinamide. Nicotinamide-beta-riboside + Orthophosphate <=> Nicotinamide + alpha-D-Ribose 1-phosphate (R02294, EC 2.4.2.1). Catalysed by purine-nucleoside phosphorylase: HMPREF0389_01007.

[Modules complete in this genome]
NAD biosynthesis, aspartate => quinolinate => NAD (M00115)
